Organism: Coffea canephora
Source: MapMan bin assignment (PLAZA 5.0)

Core modules (11):
Cc00_g10730, Cc02_g17680, Cc02_g38210, Cc03_g03400, Cc07_g00760, Cc07_g01450, Cc07_g19590, Cc07_g19930, Cc07_g20270, Cc10_g00250, Cc10_g12300

BAF-type modules (7):
Cc09_g00960, Cc00_g24760, Cc05_g14290, Cc02_g09130, Cc00_g18580, Cc02_g00050, Cc05_g13930

Plant-specific components (7):
Cc01_g17100, Cc03_g04530, Cc04_g13200, Cc06_g09190, Cc07_g04150, Cc08_g12310, Cc11_g01340

MapMan bin: Chromatin organisation > nucleosome remodeling > SWI/SNF chromatin remodeling complexes
Identifier: 12.4.1
Parent bin: Chromatin organisation > nucleosome remodeling
Child terms with annotated genes: Chromatin organisation > nucleosome remodeling > SWI/SNF chromatin remodeling complexes > core modules (11); Chromatin organisation > nucleosome remodeling > SWI/SNF chromatin remodeling complexes > BAF-type modules (7); Chromatin organisation > nucleosome remodeling > SWI/SNF chromatin remodeling complexes > plant-specific components (7)
